Organism: Babjeviella inositovora NRRL Y-12698. Proteins placed by automatic annotation (unreviewed entries).

Member: 3-dehydrosphinganine reductase (EC 1.1.1.102). Genes: BABINDRAFT_159517 (A0A1E3QZL0)
  sphinganine + NADP(+) = 3-oxosphinganine + NADPH + H(+) [RHEA:22640]
Member: sphingolipid 8-(E)-desaturase (EC 1.14.19.18). Genes: BABINDRAFT_159837 (A0A1E3QWW2)
  an N-acylsphing-4-enine + 2 Fe(II)-[cytochrome b5] + O2 + 2 H(+) = a (4E,8E)-4-sphinga-4,8-dienine ceramide + 2 Fe(III)-[cytochrome b5] + 2 H2O [RHEA:46280]
Member: sphingolipid 4-desaturase (EC 1.14.19.17). Genes: BABINDRAFT_11763 (A0A1E3QVG2)
  an N-acylsphinganine + 2 Fe(II)-[cytochrome b5] + O2 + 2 H(+) = an N-acylsphing-4-enine + 2 Fe(III)-[cytochrome b5] + 2 H2O [RHEA:46544]
Other members. Genes: BABINDRAFT_162038 (A0A1E3QMN3)

Pathway: sphingolipid metabolism (lipid metabolism) in Babjeviella inositovora NRRL Y-12698.
